Organism: Saccharum spontaneum
Source: MapMan bin assignment (PLAZA 5.0)

Genes assigned to this bin (6):
Sspon.02G0014680-3C, Sspon.02G0014680-1P, Sspon.02G0014680-2B, Sspon.02G0014680-4D, Sspon.01G0017650-2B, Sspon.02G0014680-1A

MapMan bin: Carbohydrate metabolism > plastidial glycolysis > ATP-dependent phosphofructokinase
Identifier: 3.12.1
Parent bin: Carbohydrate metabolism > plastidial glycolysis
